LOC107766447 targets
Nicotiana tabacum, PlantRegMap

Genes with the motif in their promoter (1472):
LOC107762373, LOC107771997, LOC107760361, LOC107774382, LOC107830176, LOC107781311, LOC107801653, LOC107825698, LOC107782129, LOC107807857, LOC107813084, LOC107769376, LOC107818202, LOC107799596, LOC107802511, LOC107818551, LOC107828697, LOC107776529, LOC107820692, LOC107762237, LOC107793030, LOC107813679, LOC107808321, LOC107765995, LOC107781723,
LOC107813478, LOC107788909, LOC107805284, LOC107826538, LOC107817395, LOC107778376, LOC107791266, LOC107828246, LOC107774646, LOC107821927, LOC107815945, LOC107768480, LOC107820015, LOC107803630, LOC107768016, LOC107785456, LOC107805272, LOC107769449, LOC107814420, TRNAE-UUC, LOC107764124, LOC107788783, LOC107770261, LOC107776664, LOC107816238,
LOC107764934, LOC107796559, LOC107799927, LOC107784071, LOC107812601, LOC107786915, LOC107773838, LOC107797391, LOC107766150, LOC107831275, LOC107759220, LOC107785687, LOC107803363, LOC107791689, LOC107810407, LOC107785114, LOC107798895, LOC107806670, LOC107787951, LOC107804179, LOC107766701, LOC107801094, LOC107792413, LOC107784288, LOC107809935,
LOC107760748, LOC107804529, LOC107783569, LOC107832218, LOC107780267, LOC107790779, LOC107828115, LOC107801928, LOC107776462, LOC107814783, LOC107771631, LOC107802851, LOC107813963, LOC107804256, LOC107793193, LOC107777466, LOC107763661, LOC107802756, LOC107776739, LOC107765513, LOC107825777, LOC107765033, LOC107781222, LOC107759854, LOC107765860,
LOC107790980, LOC107766562, LOC107824711, LOC107761740, LOC107819126, LOC107823032, LOC107799361, LOC107814623, LOC107824942, LOC107775249, LOC107832544, LOC107806289, LOC107821805, LOC107831471, LOC107768326, LOC107788363, LOC107830788, LOC107815423, LOC107795907, LOC107770488, LOC107762380, LOC107821275, LOC107796292, LOC107811277, LOC107790056,
LOC107809627, LOC107791468, LOC107808563, LOC107762811, LOC107769526, LOC107806759, LOC107829504, LOC107824196, LOC107787605, LOC107813937, LOC107828259, LOC107765349, LOC107822541, LOC107804338, LOC107829212, LOC107829916, LOC107791148, LOC107797030, LOC107786188, LOC107825931, LOC107813995, LOC107773110, LOC107808033, LOC107816901, LOC107831695,
LOC107791243, LOC107785461, LOC107820787, LOC107781278, LOC107799004, LOC107827519, LOC107772006, LOC107765297, LOC107828794, LOC107807531, LOC107808679, LOC107814672, LOC107796496, LOC107770801, LOC107766410, LOC107812817, LOC107804154, LOC107768911, LOC107821276, LOC107828077, LOC107765484, LOC107807296, LOC107819575, LOC107787198, LOC107765948,
LOC107770599, LOC107824512, LOC107811385, LOC107819878, LOC107789950, LOC107795091, LOC107765301, LOC107798045, LOC107805407, LOC107823619, LOC107787073, LOC107826307, LOC107789622, LOC107792103, LOC107807956, LOC107825473, LOC107807446, LOC107797478, LOC107766511, LOC107806265, LOC107798845, LOC107776800, LOC107762022, LOC107795535, LOC107797910,
LOC107765594, LOC107814874, LOC107812498, LOC107803160, LOC107824963, LOC107773899, LOC107828423, LOC107827621, LOC107810686, LOC107825359, LOC107798408, LOC107778085, LOC107813534, LOC107781837, LOC107771287, LOC107765327, LOC107822926, LOC107781653, LOC107799165, LOC107806717, LOC107784333, LOC107774983, LOC107827409, LOC107805043, LOC107761243,
LOC107799626, LOC107782676, LOC107831330, LOC107764465, LOC107791711, LOC107813401, LOC107806375, LOC107798342, LOC107807557, LOC107815832, LOC107810152, LOC107816236, LOC107812093, LOC107788285, LOC107786245, LOC107796494, LOC107802208, LOC107795166, LOC107832604, LOC107785868, LOC107799147, LOC107824440, TRNAS-AGA, LOC107829436, LOC107815882,
LOC107778142, LOC107766238, LOC107803990, LOC107795748, LOC107779755, LOC107810163, LOC107776772, LOC107768793, LOC107803740, LOC107800091, LOC107768537, LOC107785776, LOC107770761, LOC107803691, LOC107818522, LOC107808640, LOC107772908, LOC107808560, LOC107765520, LOC107823831, LOC107774462, LOC107793284, LOC107779805, LOC107763247, LOC107827080,
LOC107807718, LOC107815228, LOC107831693, LOC107814972, LOC107805440, LOC107783006, LOC107785334, LOC107796493, LOC107793189, LOC107790421, LOC107766559, LOC107786299, LOC107765538, LOC107764195, LOC107808675, LOC107823921, LOC107775508, LOC107822685, LOC107810301, LOC107763057, LOC107784016, LOC107779781, LOC107820843, LOC107796455, LOC107793959,
LOC107799882, LOC107774519, LOC107766241, LOC107821271, LOC107807885, LOC107824982, LOC107809242, LOC107793029, LOC107783465, LOC107805771, LOC107820545, LOC107785286, LOC107815761, LOC107821610, LOC107766780, LOC107811939, LOC107769479, LOC107775286, LOC107790303, LOC107803005, LOC107831484, LOC107795100, LOC107831153, LOC107764989, LOC107783576,
LOC107822551, LOC107761094, LOC107830296, LOC107783535, LOC107818344, LOC107811973, LOC107814713, LOC107826655, LOC107830770, LOC107772097, LOC107794623, LOC107812741, LOC107769041, LOC107822601, LOC107775107, LOC107799705, LOC107781615, LOC107797846, LOC107817154, LOC107788051, LOC107822513, LOC107808411, LOC107780920, LOC107799356, LOC107779669,
LOC107801302, LOC107768721, LOC107826058, LOC107802045, TRNAH-GUG, TRNAK-UUU, LOC107767410, TRNAI-AAU, LOC107804681, LOC107773398, LOC107775026, LOC107813376, LOC107793488, LOC107809742, LOC107800043, LOC107769825, LOC107777315, LOC107832760, LOC107779340, LOC107762186, LOC107823230, LOC107799250, LOC107769039, LOC107809488, LOC107794197,
LOC107784923, LOC107798191, LOC107761611, LOC107774265, LOC107782361, LOC107801079, LOC107824453, LOC107770084, LOC107801862, LOC107769115, LOC107782314, LOC107790758, LOC107800881, LOC107761455, LOC107807015, LOC107818413, LOC107826482, LOC107781763, LOC107812878, LOC107816764, LOC107823258, LOC107764086, LOC107820391, LOC107830102, LOC107799729,
LOC107806602, LOC107814413, LOC107788316, LOC107783097, LOC107811377, LOC107789309, LOC107780648, LOC107772465, LOC107778123, LOC107824339, LOC107764498, LOC107832045, LOC107766528, LOC107759285, LOC107760667, LOC107769292, LOC107812592, LOC107811813, LOC107777523, LOC107827114, LOC107823774, LOC107809724, LOC107807255, LOC107770033, TRNAG-CCC,
LOC107820971, LOC107779812, LOC107805229, LOC107784933, LOC107759869, LOC107776594, LOC107770104, LOC107818298, LOC107763694, LOC107780626, LOC107783098, LOC107822610, LOC107786232, LOC107814945, LOC107768211, LOC107816319, LOC107802774, LOC107813115, TRNAL-CAG, LOC107761663, LOC107766921, LOC107770194, LOC107808801, LOC107759099, LOC107831205,
LOC107803229, LOC107817050, LOC107776434, LOC107826810, orf171a, LOC107808227, LOC107814502, LOC107797321, LOC107826160, LOC107785711, TRNAQ-UUG, LOC107787919, LOC107782719, LOC107790272, LOC107810503, LOC107777690, LOC107790604, LOC107778025, LOC107830552, LOC107788594, LOC107769587, LOC107811466, LOC107788990, LOC107760261, LOC107797709,
LOC107784537, LOC107811300, LOC107799892, LOC107803092, LOC107797225, LOC107775240, LOC107804479, LOC107766288, LOC107812214, LOC107831490, LOC107794289, LOC107759295, LOC107817675, LOC107769038, LOC107824689, LOC107759013, LOC107794088, LOC107771601, LOC107776265, LOC107830508, LOC107765333, LOC107760553, LOC107796878, LOC107772473, LOC107780131,
LOC107791333, LOC107814186, LOC107760303, LOC107798204, LOC107798932, LOC107763301, LOC107800735, LOC107816982, LOC107814993, LOC107766056, LOC107776358, LOC107769060, LOC107823500, LOC107763229, LOC107773947, LOC107763171, LOC107789515, LOC107783469, LOC107815486, LOC107782315, LOC107799300, LOC107765023, LOC107790381, LOC107817884, LOC107777132,
LOC107828749, LOC107771064, LOC107791843, LOC107762722, LOC107789219, LOC107803881, LOC107806015, LOC107822832, TRNAK-CUU, LOC107799472, LOC107830485, LOC107827234, LOC107809214, LOC107763006, LOC107788394, LOC107797266, LOC107761665, LOC107832014, LOC107764615, LOC107810851, LOC107774717, LOC107806220, LOC107789082, LOC107830469, LOC107826776,
LOC107770830, LOC107779432, LOC107786905, LOC107818629, LOC107796029, LOC107766707, LOC107782357, LOC107782248, LOC107768641, LOC107768546, LOC107818668, LOC107798841, LOC107770528, LOC107768177, LOC107760887, LOC107806643, LOC107826581, LOC107784661, LOC107804419, LOC107771890, LOC107797921, TRNAY-GUA, LOC107793764, LOC107771112, LOC107807346,
LOC107801547, LOC107815524, LOC107822485, LOC107768031, LOC107805831, LOC107808407, LOC107769131, LOC107810321, LOC107798410, LOC107764427, LOC107830795, LOC107770198, LOC107799397, LOC107792440, LOC107759382, LOC107795533, LOC107803875, LOC107803988, LOC107763528, LOC107787930, LOC107764781, LOC107793871, LOC107778732, LOC107772647, LOC107810164,
LOC107775913, LOC107769405, LOC107780585, LOC107787597, LOC107775650, LOC107760122, LOC107790938, LOC107762884, LOC107776575, LOC107823972, LOC107808167, LOC107789941, LOC107762581, LOC107768434, LOC107813917, LOC107815217, LOC107800415, LOC107783740, LOC107778063, LOC107792155, LOC107817708, LOC107771214, LOC107761813, LOC107786012, LOC107794044,
LOC107779540, LOC107767896, LOC107790448, LOC107768168, LOC107785853, LOC107772971, LOC107813433, LOC107779408, LOC107793954, LOC107799836, LOC107819544, LOC107818497, LOC107813720, LOC107832257, LOC107786842, LOC107773494, LOC107826779, LOC107774873, LOC107801573, LOC107826884, LOC107827771, LOC107791993, LOC107810323, LOC107831586, LOC107759962,
LOC107788712, LOC107828647, LOC107788135, LOC107792391, LOC107809465, LOC107763182, LOC107801953, LOC107811617, LOC107828351, LOC107813499, LOC107826590, LOC107779850, LOC107807798, LOC107802319, LOC107786984, LOC107798908, LOC107783788, LOC107824710, LOC107799142, LOC107803215, LOC107787165, LOC107780821, LOC107826019, LOC107830503, LOC107800474,
LOC107824445, LOC107774178, LOC107792938, LOC107774069, TRNAL-CAA, LOC107814791, LOC107767908, LOC107813568, LOC107778658, LOC107817555, LOC107795499, LOC107828396, LOC107795569, LOC107813801, LOC107776997, LOC107803029, LOC107825852, LOC107823385, LOC107792032, LOC107766839, LOC107828394, LOC107782889, LOC107816112, LOC107769330, LOC107775676,
LOC107779222, LOC107814376, LOC107798188, LOC107812421, LOC107794122, LOC107792573, LOC107800997, LOC107792348, LOC107773059, LOC107764945, LOC107818742, LOC107804481, LOC107812073, LOC107794565, LOC107809827, LOC107761045, LOC107824644, LOC107812930, LOC107766293, LOC107800658, LOC107780197, LOC107823812, LOC107763917, LOC107821788, LOC107776876,
LOC107767713, LOC107783816, LOC107774875, LOC107785882, LOC107786200, LOC107804663, LOC107772741, LOC107769950, LOC107774853, LOC107804577, LOC107769741, LOC107799923, LOC107763585, LOC107772383, LOC107774683, LOC107766119, LOC107816066, LOC107807705, LOC107821681, LOC107796933, LOC107801577, LOC107795215, LOC107791395, LOC107831993, LOC107770546,
LOC107826037, LOC107777139, LOC107830512, LOC107804239, LOC107819448, LOC107801559, LOC107815703, LOC107760827, LOC107791510, LOC107806569, LOC107783096, LOC107816432, LOC107813117, LOC107780239, LOC107804849, LOC107830225, LOC107828217, LOC107798333, LOC107812544, LOC107804050, LOC107825203, LOC107780388, LOC107796868, LOC107818054, LOC107814367,
LOC107828267, LOC107798301, LOC107800679, LOC107760856, LOC107811395, LOC107785767, LOC107796661, LOC107824855, LOC107787262, LOC107820016, LOC107782298, LOC107785822, LOC107814046, LOC107762165, LOC107830338, LOC107800904, LOC107767769, LOC107811569, LOC107803924, LOC107799239, LOC107807382, LOC107782527, LOC107821189, LOC107789463, LOC107784122,
LOC107810222, LOC107772595, LOC107768805, LOC107817537, LOC107821067, LOC107817335, LOC107819104, LOC107771534, LOC107787713, LOC107766657, LOC107813902, LOC107798599, LOC107821314, LOC107831196, LOC107808044, LOC107795881, LOC107816115, LOC107820723, LOC107820937, LOC107823423, LOC107815333, LOC107759861, LOC107790107, LOC107803281, LOC107795543,
LOC107797191, LOC107780317, LOC107763056, LOC107770543, LOC107810961, LOC107801521, LOC107802592, LOC107790569, LOC107803494, LOC107830561, LOC107781448, LOC107776019, LOC107781055, LOC107815342, LOC107816771, LOC107777025, LOC107803883, LOC107768323, LOC107778011, LOC107782890, LOC107806935, LOC107765050, LOC107805874, LOC107798768, LOC107792586,
TRNAM-CAU, LOC107799173, LOC107760525, LOC107826755, LOC107794670, LOC107786067, LOC107807339, LOC107786177, LOC107768181, LOC107776578, LOC107812316, LOC107789212, LOC107783815, LOC107776347, LOC107826767, LOC107772141, LOC107819184, LOC107821978, LOC107779041, LOC107831532, LOC107803287, LOC107784460, LOC107793153, LOC107770027, LOC107803624,
LOC107811952, LOC107811026, LOC107829869, LOC107788306, LOC107800045, LOC107786313, LOC107771623, LOC107785547, LOC107804243, LOC107773767, LOC107809897, LOC107817377, LOC107788460, LOC107779628, LOC107804621, trnfM(cau), LOC107786481, LOC107828326, LOC107778609, LOC107795464, LOC107766363, LOC107769769, LOC107818883, LOC107788478, LOC107827258,
LOC107789295, LOC107812213, LOC107828886, LOC107804775, LOC107773633, LOC107819578, LOC107800768, LOC107815359, LOC107830712, LOC107787853, LOC107760892, LOC107807673, LOC107785815, LOC107760512, LOC107782291, LOC107823225, LOC107782899, LOC107817549, LOC107820108, LOC107781180, LOC107794179, LOC107780927, LOC107794248, LOC107794210, LOC107798550,
LOC107825675, LOC107795297, LOC107770858, LOC107829177, LOC107778628, LOC107824571, LOC107778963, TRNAG-GCC, LOC107830590, LOC107810385, LOC107804731, LOC107791074, LOC107767206, LOC107830428, LOC107760993, LOC107771845, LOC107785137, LOC107802315, LOC107814459, LOC107820046, LOC107807196, LOC107776533, LOC107808037, LOC107764043, LOC107786810,
LOC107771313, LOC107803090, LOC107782343, LOC107829256, LOC107824863, LOC107817831, LOC107823200, LOC107766993, LOC107803100, LOC107803112, LOC107790180, LOC107808460, LOC107793881, LOC107763827, LOC107795126, LOC107799390, LOC107771301, LOC107789549, LOC107787522, LOC107784686, LOC107769155, LOC107791341, LOC107792790, LOC107804782, LOC107770671,
LOC107769148, LOC107769213, LOC107789785, LOC107826479, LOC107814898, LOC107806062, LOC107800957, LOC107762265, LOC107829228, LOC107829856, LOC107773521, LOC107769237, LOC107776928, LOC107776558, LOC107792191, LOC107781844, LOC107802487, LOC107825065, LOC107831712, LOC107804287, LOC107808066, LOC107817205, LOC107761602, LOC107767122, LOC107765366,
LOC107831158, LOC107802318, LOC107818718, LOC107779613, LOC107783354, LOC107820031, LOC107814759, LOC107791304, LOC107793123, LOC107828320, LOC107816270, LOC107832231, LOC107765777, LOC107816190, LOC107831079, LOC107807256, LOC107772794, LOC107811559, LOC107824438, LOC107784254, LOC107776932, LOC107767216, LOC107812288, LOC107782124, LOC107775528,
LOC107762372, LOC107763347, LOC107815563, LOC107782054, LOC107781827, LOC107797365, LOC107785015, LOC107830919, LOC107786269, LOC107785999, LOC107768314, LOC107813043, LOC107801095, LOC107777871, LOC107768127, LOC107768299, LOC107792015, LOC107773030, LOC107829816, LOC107820480, LOC107818300, LOC107821620, LOC107812492, LOC107805194, LOC107770447,
LOC107792110, LOC107784656, LOC107792842, LOC107826942, LOC107816769, LOC107763560, LOC107827604, LOC107777093, LOC107771331, LOC107824619, LOC107810319, LOC107808917, LOC107823248, LOC107792583, LOC107776449, LOC107825691, LOC107801041, LOC107775314, LOC107789213, LOC107762475, LOC107800287, LOC107806088, LOC107808638, LOC107785181, LOC107764176,
LOC107830739, LOC107760038, LOC107764287, TRNAD-GUC, LOC107790155, LOC107822940, LOC107804274, LOC107780683, LOC107767844, LOC107818270, LOC107777678, LOC107792848, LOC107776240, LOC107827293, LOC107832262, LOC107771125, LOC107779289, LOC107811307, LOC107826708, LOC107760926, LOC107826167, LOC107759413, LOC107795415, LOC107815675, LOC107769421,
LOC107767193, LOC107817396, LOC107777839, LOC107825655, LOC107777633, LOC107806503, LOC107797998, LOC107786097, LOC107832625, LOC107779903, LOC107807895, LOC107779845, LOC107816118, LOC107764484, LOC107815965, LOC107804146, LOC107765391, LOC107830636, LOC107829416, LOC107814560, LOC107769360, LOC107765438, LOC107763551, LOC107769805, LOC107796616,
LOC107791943, LOC107817998, LOC107778592, LOC107766417, LOC107771382, LOC107769389, LOC107794682, LOC107824777, LOC107814445, LOC107810399, LOC107810632, LOC107799937, LOC107777706, LOC107799823, LOC107768322, LOC107827459, LOC107810235, LOC107796304, LOC107827089, LOC107777971, LOC107774223, LOC107769181, LOC107803368, LOC107775941, LOC107770809,
LOC107796421, LOC107777379, LOC107816720, LOC107795993, LOC107819606, LOC107781753, LOC107805676, LOC107780826, LOC107787925, LOC107796894, LOC107782435, LOC107802262, LOC107822629, LOC107760781, LOC107789728, LOC107830450, LOC107785086, LOC107766031, LOC107779429, TRNAN-GUU, LOC107779491, LOC107794701, LOC107809422, LOC107801936, LOC107796672,
LOC107807549, LOC107803466, LOC107814067, LOC107781169, LOC107769241, LOC107765144, LOC107825947, LOC107806994, LOC107802052, LOC107790306, LOC107762577, LOC107783028, LOC107810834, LOC107798821, LOC107768346, LOC107781194, LOC107809938, LOC107772927, LOC107789962, LOC107814100, LOC107777651, LOC107806614, LOC107794102, LOC107805787, LOC107825397,
LOC107824042, LOC107802249, LOC107828365, LOC107822196, LOC107786967, LOC107777000, LOC107770129, LOC107822439, LOC107811780, LOC107775694, LOC107771345, LOC107792181, LOC107788418, LOC107815851, LOC107832408, LOC107793411, LOC107824550, LOC107798645, LOC107825013, LOC107766074, LOC107761389, LOC107771901, LOC107796330, LOC107824237, LOC107823481,
LOC107820943, LOC107786405, LOC107779316, LOC107771536, LOC107791826, LOC107804963, LOC107759044, LOC107777059, LOC107827859, LOC107801666, LOC107782646, LOC107778805, LOC107817032, LOC107828938, LOC107780856, LOC107760218, LOC107796495, LOC107809945, LOC107778204, LOC107770680, LOC107769211, LOC107821226, LOC107774733, LOC107770044, LOC107760782,
LOC107829340, LOC107804737, LOC107829081, LOC107826865, LOC107788669, LOC107763928, LOC107806845, LOC107796604, LOC107818862, LOC107822239, LOC107821491, LOC107777240, LOC107760206, LOC107792900, LOC107810227, LOC107770903, LOC107817483, LOC107794582, LOC107771655, LOC107773847, LOC107832225, LOC107779255, LOC107766226, LOC107789389, LOC107766737,
LOC107775739, LOC107764485, LOC107783268, LOC107769521, LOC107782853, LOC107807862, LOC107817811, LOC107810544, LOC107783887, LOC107829437, LOC107829443, LOC107832784, LOC107789938, LOC107801892, LOC107772585, LOC107766985, LOC107803936, LOC107771961, LOC107822382, LOC107829171, LOC107799011, LOC107807510, LOC107765192, LOC107809824, LOC107761586,
LOC107805192, LOC107785844, LOC107825871, LOC107805158, LOC107801032, LOC107826577, LOC107830815, LOC107788824, LOC107764656, LOC107828786, LOC107795440, LOC107797017, LOC107778217, LOC107775607, LOC107784432, LOC107767435, TRNAA-UGC, LOC107789430, LOC107808237, LOC107807604, LOC107791494, LOC107793380, LOC107824840, LOC107791924, LOC107804104,
LOC107764284, LOC107787560, LOC107777491, LOC107771736, LOC107828116, LOC107761296, LOC107769586, LOC107780535, LOC107805387, TRNAP-AGG, LOC107782404, LOC107782929, LOC107803556, LOC107799801, LOC107792230, LOC107807273, LOC107772713, LOC107816161, LOC107797404, LOC107804414, LOC107780310, LOC107811909, LOC107825402, LOC107773464, LOC107793714,
LOC107793458, LOC107792068, LOC107816079, LOC107782985, LOC107807835, LOC107814556, LOC107827185, LOC107823349, LOC107781154, LOC107778257, LOC107830501, LOC107824476, LOC107768820, LOC107773705, LOC107793165, LOC107769781, LOC107827496, LOC107785113, LOC107819833, LOC107830756, LOC107768681, LOC107771410, LOC107784780, LOC107786297, LOC107781627,
LOC107797229, LOC107816900, LOC107829385, LOC107822003, LOC107763104, LOC107805958, LOC107827902, LOC107759847, LOC107774668, LOC107775925, LOC107811114, LOC107785232, LOC107761959, LOC107771060, LOC107767791, LOC107785216, LOC107781136, LOC107762942, LOC107787876, LOC107791178, LOC107782530, LOC107827787, LOC107831846, LOC107760734, LOC107791255,
LOC107807080, LOC107808279, LOC107830879, LOC107800324, LOC107789373, LOC107825776, LOC107818217, LOC107760798, LOC107806419, LOC107779490, LOC107823449, LOC107761907, LOC107823675, LOC107762787, LOC107771322, LOC107810512, LOC107830737, LOC107812999, LOC107829110, LOC107778691, LOC107805815, LOC107783952, LOC107801515, LOC107762068, LOC107766867,
LOC107768304, LOC107762317, LOC107763363, LOC107821430, LOC107830621, LOC107788296, LOC107783407, LOC107787283, LOC107778128, LOC107793005, LOC107799925, LOC107769283, LOC107776293, LOC107760499, LOC107760164, LOC107818580, LOC107780464, LOC107810888, LOC107781811, LOC107760071, LOC107824238, LOC107827556, LOC107808950, LOC107771046, LOC107776136,
LOC107765037, LOC107787325, LOC107802422, LOC107831331, LOC107804768, LOC107804482, LOC107796549, LOC107782761, LOC107829362, LOC107831172, LOC107781035, LOC107825173, LOC107808323, LOC107807425, LOC107759116, LOC107802330, LOC107823256, LOC107799272, LOC107823620, LOC107781129, LOC107789826, LOC107816783
